A KEGG organism pathway
Organism: Tumebacillus avium (Prokaryotes > Bacteria > Bacilli > Tumebacillus)
Derived from the reference map by orthology, which does not show that the pathway is active here.

## Reactions
* di-trans,poly-cis-Undecaprenyl diphosphate => di-trans,poly-cis-Undecaprenyl phosphate. di-trans,poly-cis-Undecaprenyl diphosphate + H2O <=> di-trans,poly-cis-Undecaprenyl phosphate + Orthophosphate (R05627, EC 3.6.1.27). Catalysed by undecaprenyl-diphosphatase: CBW65_03690, CBW65_17640; undecaprenyl-diphosphatase: CBW65_10235.
* N-Acetyl-alpha-D-glucosaminyl-diphospho-ditrans,octacis-undecaprenol + UDP-N-acetyl-D-mannosamine => N-Acetyl-beta-D-mannosaminyl-(1->4)-N-acetyl-alpha-D-glucosaminyl-diphospho-ditrans,octacis-undecaprenol. UDP-N-acetyl-D-mannosamine + N-Acetyl-alpha-D-glucosaminyl-diphospho-ditrans,octacis-undecaprenol <=> N-Acetyl-beta-D-mannosaminyl-(1->4)-N-acetyl-alpha-D-glucosaminyl-diphospho-ditrans,octacis-undecaprenol + UDP (R06129, EC 2.4.1.187). Catalysed by N-acetylglucosaminyldiphosphoundecaprenol N-acetyl-beta-D-mannosaminyltransferase: CBW65_04800.
* Phosphatidylglycerol + Glc2-DAG => GroP-Glc2DAG. Phosphatidylglycerol + Glc2-DAG <=> 1,2-Diacyl-sn-glycerol + GroP-Glc2DAG (R12900, EC 2.7.8.20). Catalysed by lipoteichoic acid synthase: CBW65_10890, CBW65_10910.
* Phosphatidylglycerol + GroP-Glc2DAG => Polyglycerolphosphate lipoteichoic acid. n Phosphatidylglycerol + GroP-Glc2DAG <=> n 1,2-Diacyl-sn-glycerol + Polyglycerolphosphate lipoteichoic acid (R12901). Catalysed by lipoteichoic acid synthase: CBW65_10890, CBW65_10910.
* Phosphatidylglycerol + GroP-Gal-Glc-DAG => Polyglycerolphosphate lipoteichoic acid. n Phosphatidylglycerol + GroP-Gal-Glc-DAG <=> n 1,2-Diacyl-sn-glycerol + Polyglycerolphosphate lipoteichoic acid (R12813). Catalysed by lipoteichoic acid synthase: CBW65_10890, CBW65_10910.

## Other genes on the map
* CBW65_04805: hypothetical protein [K01005; EC 2.7.8.-]
* CBW65_15025: hypothetical protein [K01005; EC 2.7.8.-]
* CBW65_17750: hypothetical protein [K01005; EC 2.7.8.-]
* CBW65_04790: hypothetical protein [K01005; EC 2.7.8.-]
* CBW65_12025: hypothetical protein [K01005; EC 2.7.8.-]

## Compounds on the reference map, across all species
UDP-N-acetyl-alpha-D-glucosamine; Choline; D-Alanine; CDP-choline; Phosphatidylglycerol; CDP-glycerol; Choline phosphate; 1,2-Diacyl-sn-glycerol; CDP-ribitol; di-trans,poly-cis-Undecaprenyl diphosphate; UDP-2-acetamido-4-dehydro-2,6-dideoxyglucose; di-trans,poly-cis-Undecaprenyl phosphate; N-Acetyl-beta-D-mannosaminyl-(1->4)-N-acetyl-alpha-D-glucosaminyl-diphospho-ditrans,octacis-undecaprenol; UDP-D-glucose; UDP-D-galactose; UDP-N-acetyl-D-glucosamine; UDP-N-acetyl-D-galactosamine; UDP-N-acetyl-D-mannosamine; beta-GlcNAc-P-undecaprenol; N-Acetyl-alpha-D-glucosaminyl-diphospho-ditrans,octacis-undecaprenol; 4-O-[(2R)-1-Glycerophospho]-N-acetyl-beta-D-mannosaminyl-(1->4)-N-acetyl-alpha-D-glucosaminyl-diphospho-ditrans,octacis-undecaprenol; PolyGroP-WTA; alpha-Glycosylated WTA; Und-PP-GlcNAc-ManNAc-GroP-RboP; PolyRboP-WTA; beta-Glycosylated WTA; (Ala)1 (Glc)1 (GlcNAc)1 (Gro)1 (ManNAc)1 (Rib-ol)2 (*)1 (P)3 (PP-Und)1; (GlcNAc)1 (Gro)2 (ManNAc)1 (P)2 (PP-Und)1; (GlcNAc)1 (Gro)2 (ManNAc)1 (Rib-ol)1 (*)1 (P)3 (PP-Und)1; alpha-O-GlcNAcylated WTA; (Ala)1 (GlcNAc)2 (Gro)2 (ManNAc)1 (Rib-ol)1 (*)1 (P)3 (PP-Und)1; beta-O-GlcNAcylated WTA; (Ala)1 (GlcNAc)2 (Gro)2 (ManNAc)1 (Rib-ol)1 (*)1 (P)3 (PP-Und)1; (GlcNAc)2 (Gro)2 (ManNAc)1 (Rib-ol)1 (*)1 (P)3 (PP-Und)1; (Ala)1 (GlcNAc)2 (Gro)2 (ManNAc)1 (Rib-ol)1 (*)1 (P)3 (PP-Und)1; (Ala)1 (Glc)1 (GlcNAc)1 (Gro)2 (ManNAc)1 (*)1 (P)2 (PP-Und)1; beta-Glc-DAG; Glc2-DAG; GroP-Glc2DAG; Polyglycerolphosphate lipoteichoic acid; (DAG)1 (Glc)2 (GlcNAc)1 (Gro)2 (*)1 (P)2; (Ala)1 (DAG)1 (Glc)2 (GlcNAc)1 (Gro)2 (*)1 (P)2; alpha-Glc-DAG; GalGlc-DAG; GroP-Gal-Glc-DAG; Polyglycerolphosphate lipoteichoic acid; Und-P-Gal; (DAG)1 (Gal)2 (Glc)1 (Gro)2 (*)1 (P)2; (Ala)1 (DAG)1 (Gal)2 (Glc)1 (Gro)2 (*)1 (P)2; UDP-AATGal; (FucNAc4N)1 (PP-Und)1; (FucNAc4N)1 (Glc)1 (PP-Und)1; (FucNAc4N)1 (Glc)1 (Rib-ol)1 (P)1 (PP-Und)1; (FucNAc4N)1 (GalNAc)1 (Glc)1 (Rib-ol)1 (P)1 (PP-Und)1; (FucNAc4N)1 (GalNAc)2 (Glc)1 (Rib-ol)1 (P)1 (PP-Und)1; (Cho)1 (FucNAc4N)1 (GalNAc)2 (Glc)1 (Rib-ol)1 (P)2 (PP-Und)1; (Cho)2 (FucNAc4N)1 (GalNAc)2 (Glc)1 (Rib-ol)1 (P)3 (PP-Und)1; (Cho)4 (FucNAc4N)2 (GalNAc)4 (Glc)2 (Rib-ol)2 (*)1 (P)6 (PP-Und)1; (Cho)4 (DAG)1 (FucNAc4N)2 (GalNAc)4 (Glc)3 (Rib-ol)2 (*)1 (P)6

Name of this pathway: Teichoic acid biosynthesis - Tumebacillus avium
KEGG pathway tum00552
Class: Metabolism > Glycan biosynthesis and metabolism

Teichoic acids (TAs) are a class of cell surface glycopolymers found in the cell wall of Gram-positive bacteria. They are anionic polymers consisting of glycerol phosphate (GroP) or ribitol phosphate (RboP) repeat units linked by phosphodiester bonds. There are two types of teichoic acids: wall teichoic acid (WTA), which is attached to peptidoglycan by a disaccharide linkage unit, and lipoteichoic acid (LTA), which is attached to the plasma membrane by the Glc-DAG anchor. The repat units of both WTA and LTA may further be modified by glycosyl residues and/or D-alanine esters, generating structural variations.

## Related pathways
* Glycerolipid metabolism; Terpenoid backbone biosynthesis
